Pathway: Alanine, aspartate and glutamate metabolism - Neobacillus drentensis
KEGG pathway ndt00250
Organism: Neobacillus drentensis (Prokaryotes > Bacteria > Bacilli > Neobacillus)
Genes are placed on KEGG's reference pathway by orthology. The organism may not use every step.
Class: Metabolism > Amino acid metabolism

[GABA (gamma-Aminobutyrate) shunt (module M00027, partly present)]
1. L-Glutamate => 4-Aminobutanoate. Reaction R00261. No gene is listed for this step.
2. 4-Aminobutanoate <=> Succinate semialdehyde. 4-Aminobutanoate + 2-Oxoglutarate <=> Succinate semialdehyde + L-Glutamate (R01648, EC 2.6.1.19). Catalysed by 4-aminobutyrate aminotransferase: L1999_17895; 4-aminobutyrate aminotransferase / (S)-3-amino-2-methylpropionate transaminase / 5-aminovalerate transaminase: gabT (L1999_09970).
3. Succinate semialdehyde => Succinate. Succinate semialdehyde + NAD+ + H2O <=> Succinate + NADH + H+ (R00713, EC 1.2.1.16). Catalysed by succinate-semialdehyde dehydrogenase / glutarate-semialdehyde dehydrogenase: L1999_09965, L1999_23925. Alternatively: Succinate semialdehyde + NADP+ + H2O <=> Succinate + NADPH + H+ (R00714, EC 1.2.1.16, 1.2.1.79). Catalysed by succinate-semialdehyde dehydrogenase / glutarate-semialdehyde dehydrogenase: L1999_09965, L1999_23925.

[Further reactions]
  L-Glutamate <=> Ammonia + 2-Oxoglutarate. L-Glutamate + NAD+ + H2O <=> 2-Oxoglutarate + Ammonia + NADH + H+ (R00243, EC 1.4.1.2). Catalysed by glutamate dehydrogenase: L1999_11270, L1999_20705, L1999_23960, L1999_24905.
  L-Glutamate <=> Ammonia + 2-Oxoglutarate. L-Glutamate + NADP+ + H2O <=> 2-Oxoglutarate + Ammonia + NADPH + H+ (R00248, EC 1.4.1.13, 1.4.1.4). Catalysed by glutamate dehydrogenase (NADP+): gdhA (L1999_12610); glutamate synthase (NADPH) large chain: L1999_05195; glutamate synthase (NADPH) small chain: L1999_10485.
  L-Glutamine + 2-Oxoglutarate => L-Glutamate. 2 L-Glutamate + NADP+ <=> L-Glutamine + 2-Oxoglutarate + NADPH + H+ (R00114, EC 1.4.1.13). Catalysed by glutamate synthase (NADPH) large chain: L1999_05195; glutamate synthase (NADPH) small chain: L1999_10485.
  L-Glutamate => L-Glutamine. ATP + L-Glutamate + Ammonia <=> ADP + Orthophosphate + L-Glutamine (R00253, EC 6.3.1.2). Catalysed by glutamine synthetase: glnA (L1999_09240), glnA (L1999_18210).
  L-Glutamine => Ammonia + L-Glutamate. L-Glutamine + H2O <=> L-Glutamate + Ammonia (R00256, EC 3.5.1.2, 6.3.5.5). Catalysed by glutaminase: glsA (L1999_10355); carbamoyl-phosphate synthase large subunit: carB (L1999_05095), carB (L1999_08375); carbamoyl-phosphate synthase small subunit: L1999_05090, L1999_08370; phosphoribosylformylglycinamidine synthase subunit PurQ / glutaminase: purQ (L1999_02195).
  L-Glutamine => Carbamoyl phosphate. 2 ATP + L-Glutamine + HCO3- + H2O <=> 2 ADP + Orthophosphate + L-Glutamate + Carbamoyl phosphate (R00575, EC 6.3.5.5). Catalysed by carbamoyl-phosphate synthase large subunit: carB; carbamoyl-phosphate synthase small subunit: L1999_05090, L1999_08370.
  2-Oxoglutaramate => 2-Oxoglutarate. 2-Oxoglutaramate + H2O <=> 2-Oxoglutarate + Ammonia (R00269, EC 3.5.1.3). Catalysed by omega-amidase: L1999_07640.
  L-Glutamine => D-Glucosamine 6-phosphate. L-Glutamine + D-Fructose 6-phosphate <=> L-Glutamate + D-Glucosamine 6-phosphate (R00768, EC 2.6.1.16). Catalysed by glutamine---fructose-6-phosphate transaminase (isomerizing): glmS (L1999_01060).
  L-Glutamine => 5-Phosphoribosylamine. 5-Phosphoribosylamine + Diphosphate + L-Glutamate <=> L-Glutamine + 5-Phospho-alpha-D-ribose 1-diphosphate + H2O (R01072, EC 2.4.2.14). Catalysed by amidophosphoribosyltransferase: purF (L1999_02205).
  (S)-1-Pyrroline-5-carboxylate <=> L-Glutamate. (S)-1-Pyrroline-5-carboxylate + NAD+ + 2 H2O <=> L-Glutamate + NADH + H+ (R00707, EC 1.2.1.88). Catalysed by 1-pyrroline-5-carboxylate dehydrogenase: pruA (L1999_04920), pruA (L1999_11260), pruA (L1999_02270).
  (S)-1-Pyrroline-5-carboxylate <=> L-Glutamate. (S)-1-Pyrroline-5-carboxylate + NADP+ + 2 H2O <=> L-Glutamate + NADPH + H+ (R00708, EC 1.2.1.88). Catalysed by 1-pyrroline-5-carboxylate dehydrogenase: pruA.
  Pyruvate => L-Alanine. L-Alanine + NAD+ + H2O <=> Pyruvate + Ammonia + NADH + H+ (R00396, EC 1.4.1.1). Catalysed by alanine dehydrogenase: ald (L1999_05615), ald (L1999_10505).
  2-Oxosuccinamate => Oxaloacetate. 2-Oxosuccinamate + H2O <=> Oxaloacetate + Ammonia (R00348, EC 3.5.1.3). Catalysed by omega-amidase: L1999_07640.
  L-Aspartate <=> Oxaloacetate. L-Aspartate + 2-Oxoglutarate <=> Oxaloacetate + L-Glutamate (R00355, EC 2.6.1.1). Catalysed by aspartate aminotransferase: L1999_20430.
  L-Aspartate => Oxaloacetate. L-Aspartate + H2O + Oxygen <=> Oxaloacetate + Ammonia + Hydrogen peroxide (R00357, EC 1.4.3.16). Catalysed by L-aspartate oxidase: nadB (L1999_22380).
  L-Asparagine => L-Aspartate. L-Asparagine + H2O <=> L-Aspartate + Ammonia (R00485, EC 3.5.1.1). Catalysed by L-asparaginase: L1999_20695, L1999_27180.
  L-Aspartate => Fumarate. L-Aspartate <=> Fumarate + Ammonia (R00490, EC 4.3.1.1). Catalysed by aspartate ammonia-lyase: aspA (L1999_11230).
  L-Aspartate <=> D-Aspartate (R00491, EC 5.1.1.13). Catalysed by aspartate racemase: L1999_01760.
  L-Aspartate <=> L-Asparagine. ATP + L-Aspartate + L-Glutamine + H2O <=> AMP + Diphosphate + L-Asparagine + L-Glutamate (R00578, EC 6.3.5.4). Catalysed by asparagine synthase (glutamine-hydrolysing): asnB (L1999_06145), asnB (L1999_23540), asnB (L1999_24600).
  L-Aspartate => N6-(1,2-Dicarboxyethyl)-AMP. GTP + IMP + L-Aspartate <=> GDP + Orthophosphate + N6-(1,2-Dicarboxyethyl)-AMP (R01135, EC 6.3.4.4). Catalysed by adenylosuccinate synthase: L1999_29405.
  N6-(1,2-Dicarboxyethyl)-AMP => Fumarate. N6-(1,2-Dicarboxyethyl)-AMP <=> Fumarate + AMP (R01083, EC 4.3.2.2). Catalysed by adenylosuccinate lyase: purB (L1999_02180).
  L-Aspartate => N-Carbamoyl-L-aspartate. Carbamoyl phosphate + L-Aspartate <=> Orthophosphate + N-Carbamoyl-L-aspartate (R01397, EC 2.1.3.2). Catalysed by aspartate carbamoyltransferase catalytic subunit: L1999_08360.
  L-Aspartate => N-(L-Arginino)succinate. ATP + L-Citrulline + L-Aspartate <=> AMP + Diphosphate + N-(L-Arginino)succinate (R01954, EC 6.3.4.5). Catalysed by argininosuccinate synthase: L1999_05105.
  N-(L-Arginino)succinate => Fumarate. N-(L-Arginino)succinate <=> Fumarate + L-Arginine (R01086, EC 4.3.2.1). Catalysed by argininosuccinate lyase: argH (L1999_05110), argH (L1999_17655).
